# Viral life cycle - HIV-1 - Nocardioides rotundus
KEGG pathway nro03250
Organism: Nocardioides rotundus (Prokaryotes > Bacteria > Actinomycetota > Nocardioides)
The steps and any description are KEGG's general ones. This genome's genes are matched to them by orthology.
Only part of this genome's gene assignments is listed here.
Class: Genetic Information Processing > Information processing in viruses

## Genes
* K8W59_00150: peptidylprolyl isomerase [K03767; EC 5.2.1.8]
